A KEGG organism pathway
Organism: Candidatus Schneideria nysicola (Prokaryotes > Bacteria > Enterobacteria > Schneideria)
Projected from a reference pathway through KEGG orthologs, so not all of it need apply to this organism.

[Reaction sequence 1]
1) Acetyl-[acyl-carrier protein] + Malonyl-[acyl-carrier protein] => Acetoacetyl-[acp]. Acetyl-[acyl-carrier protein] + Malonyl-[acyl-carrier protein] <=> Acetoacetyl-[acp] + CO2 + Acyl-carrier protein (R04355, EC 2.3.1.41). Catalysed by 3-oxoacyl-[acyl-carrier-protein] synthase I: fabB (KEC38_02685).
2) Acetoacetyl-[acp] <=> (3R)-3-Hydroxybutanoyl-[acyl-carrier protein]. (3R)-3-Hydroxybutanoyl-[acyl-carrier protein] + NADP+ <=> Acetoacetyl-[acp] + NADPH + H+ (R04533, EC 1.1.1.100). Catalysed by 3-oxoacyl-[acyl-carrier protein] reductase: fabG (KEC38_00925).
3) (3R)-3-Hydroxybutanoyl-[acyl-carrier protein] <=> But-2-enoyl-[acyl-carrier protein]. (3R)-3-Hydroxybutanoyl-[acyl-carrier protein] <=> But-2-enoyl-[acyl-carrier protein] + H2O (R04428, EC 4.2.1.59). Catalysed by 3-hydroxyacyl-[acyl-carrier protein] dehydratase / trans-2-decenoyl-[acyl-carrier protein] isomerase: fabA (KEC38_02640); 3-hydroxyacyl-[acyl-carrier-protein] dehydratase: fabZ (KEC38_02725).
4) But-2-enoyl-[acyl-carrier protein] <=> Butyryl-[acp]. Butyryl-[acp] + NAD+ <=> But-2-enoyl-[acyl-carrier protein] + NADH + H+ (R04429, EC 1.3.1.9). Catalysed by enoyl-[acyl-carrier protein] reductase I: KEC38_02540. Alternatively: Butyryl-[acp] + NADP+ <=> But-2-enoyl-[acyl-carrier protein] + NADPH + H+ (R04430, EC 1.3.1.10). Catalysed by enoyl-[acyl-carrier protein] reductase I: KEC38_02540.
5) Butyryl-[acp] + Malonyl-[acyl-carrier protein] => 3-Oxohexanoyl-[acp]. Butyryl-[acp] + Malonyl-[acyl-carrier protein] <=> 3-Oxohexanoyl-[acp] + CO2 + Acyl-carrier protein (R04952, EC 2.3.1.41). Catalysed by 3-oxoacyl-[acyl-carrier-protein] synthase I: fabB.
6) 3-Oxohexanoyl-[acp] <=> (3R)-3-Hydroxyhexanoyl-[acyl-carrier protein]. (3R)-3-Hydroxyhexanoyl-[acyl-carrier protein] + NADP+ <=> 3-Oxohexanoyl-[acp] + NADPH + H+ (R04953, EC 1.1.1.100). Catalysed by 3-oxoacyl-[acyl-carrier protein] reductase: fabG.
7) (3R)-3-Hydroxyhexanoyl-[acyl-carrier protein] <=> trans-Hex-2-enoyl-[acp]. (3R)-3-Hydroxyhexanoyl-[acyl-carrier protein] <=> trans-Hex-2-enoyl-[acp] + H2O (R04954, EC 4.2.1.59). Catalysed by 3-hydroxyacyl-[acyl-carrier protein] dehydratase / trans-2-decenoyl-[acyl-carrier protein] isomerase: fabA; 3-hydroxyacyl-[acyl-carrier-protein] dehydratase: fabZ.
8) trans-Hex-2-enoyl-[acp] <=> Hexanoyl-[acp]. Hexanoyl-[acp] + NAD+ <=> trans-Hex-2-enoyl-[acp] + NADH + H+ (R04955, EC 1.3.1.9). Catalysed by enoyl-[acyl-carrier protein] reductase I: KEC38_02540. Alternatively: Hexanoyl-[acp] + NADP+ <=> trans-Hex-2-enoyl-[acp] + NADPH + H+ (R04956, EC 1.3.1.10). Catalysed by enoyl-[acyl-carrier protein] reductase I: KEC38_02540.
9) Hexanoyl-[acp] + Malonyl-[acyl-carrier protein] => 3-Oxooctanoyl-[acp]. Hexanoyl-[acp] + Malonyl-[acyl-carrier protein] <=> 3-Oxooctanoyl-[acp] + CO2 + Acyl-carrier protein (R04957, EC 2.3.1.41). Catalysed by 3-oxoacyl-[acyl-carrier-protein] synthase I: fabB.
10) 3-Oxooctanoyl-[acp] <=> (3R)-3-Hydroxyoctanoyl-[acyl-carrier protein]. (3R)-3-Hydroxyoctanoyl-[acyl-carrier protein] + NADP+ <=> 3-Oxooctanoyl-[acp] + NADPH + H+ (R04536, EC 1.1.1.100). Catalysed by 3-oxoacyl-[acyl-carrier protein] reductase: fabG.
11) (3R)-3-Hydroxyoctanoyl-[acyl-carrier protein] <=> trans-Oct-2-enoyl-[acp]. (3R)-3-Hydroxyoctanoyl-[acyl-carrier protein] <=> trans-Oct-2-enoyl-[acp] + H2O (R04537, EC 4.2.1.59). Catalysed by 3-hydroxyacyl-[acyl-carrier protein] dehydratase / trans-2-decenoyl-[acyl-carrier protein] isomerase: fabA; 3-hydroxyacyl-[acyl-carrier-protein] dehydratase: fabZ.
12) trans-Oct-2-enoyl-[acp] <=> Octanoyl-[acp]. Octanoyl-[acp] + NAD+ <=> trans-Oct-2-enoyl-[acp] + NADH + H+ (R04958, EC 1.3.1.9). Catalysed by enoyl-[acyl-carrier protein] reductase I: KEC38_02540. Alternatively: Octanoyl-[acp] + NADP+ <=> trans-Oct-2-enoyl-[acp] + NADPH + H+ (R04959, EC 1.3.1.10). Catalysed by enoyl-[acyl-carrier protein] reductase I: KEC38_02540.
13) Octanoyl-[acp] + Malonyl-[acyl-carrier protein] => 3-Oxodecanoyl-[acp]. Octanoyl-[acp] + Malonyl-[acyl-carrier protein] <=> 3-Oxodecanoyl-[acp] + CO2 + Acyl-carrier protein (R04960, EC 2.3.1.41). Catalysed by 3-oxoacyl-[acyl-carrier-protein] synthase I: fabB.
14) 3-Oxodecanoyl-[acp] <=> (3R)-3-Hydroxydecanoyl-[acyl-carrier protein]. (3R)-3-Hydroxydecanoyl-[acyl-carrier protein] + NADP+ <=> 3-Oxodecanoyl-[acp] + NADPH (R04534, EC 1.1.1.100). Catalysed by 3-oxoacyl-[acyl-carrier protein] reductase: fabG.
15) (3R)-3-Hydroxydecanoyl-[acyl-carrier protein] <=> trans-Dec-2-enoyl-[acp]. (3R)-3-Hydroxydecanoyl-[acyl-carrier protein] <=> trans-Dec-2-enoyl-[acp] + H2O (R04535, EC 4.2.1.59). Catalysed by 3-hydroxyacyl-[acyl-carrier protein] dehydratase / trans-2-decenoyl-[acyl-carrier protein] isomerase: fabA; 3-hydroxyacyl-[acyl-carrier-protein] dehydratase: fabZ.
16) trans-Dec-2-enoyl-[acp] <=> Decanoyl-[acp]. Decanoyl-[acp] + NAD+ <=> trans-Dec-2-enoyl-[acp] + NADH + H+ (R04961, EC 1.3.1.9). Catalysed by enoyl-[acyl-carrier protein] reductase I: KEC38_02540. Alternatively: Decanoyl-[acp] + NADP+ <=> trans-Dec-2-enoyl-[acp] + NADPH + H+ (R04962, EC 1.3.1.10). Catalysed by enoyl-[acyl-carrier protein] reductase I: KEC38_02540.
17) Decanoyl-[acp] + Malonyl-[acyl-carrier protein] => 3-Oxododecanoyl-[acp]. Decanoyl-[acp] + Malonyl-[acyl-carrier protein] <=> 3-Oxododecanoyl-[acp] + CO2 + Acyl-carrier protein (R04963, EC 2.3.1.41). Catalysed by 3-oxoacyl-[acyl-carrier-protein] synthase I: fabB.
18) 3-Oxododecanoyl-[acp] <=> (3R)-3-Hydroxydodecanoyl-[acyl-carrier protein]. (3R)-3-Hydroxydodecanoyl-[acyl-carrier protein] + NADP+ <=> 3-Oxododecanoyl-[acp] + NADPH + H+ (R04964, EC 1.1.1.100). Catalysed by 3-oxoacyl-[acyl-carrier protein] reductase: fabG.
19) (3R)-3-Hydroxydodecanoyl-[acyl-carrier protein] <=> trans-Dodec-2-enoyl-[acp]. (3R)-3-Hydroxydodecanoyl-[acyl-carrier protein] <=> trans-Dodec-2-enoyl-[acp] + H2O (R04965, EC 4.2.1.59). Catalysed by 3-hydroxyacyl-[acyl-carrier protein] dehydratase / trans-2-decenoyl-[acyl-carrier protein] isomerase: fabA; 3-hydroxyacyl-[acyl-carrier-protein] dehydratase: fabZ.
20) trans-Dodec-2-enoyl-[acp] <=> Dodecanoyl-[acyl-carrier protein]. Dodecanoyl-[acyl-carrier protein] + NAD+ <=> trans-Dodec-2-enoyl-[acp] + NADH + H+ (R04724, EC 1.3.1.9). Catalysed by enoyl-[acyl-carrier protein] reductase I: KEC38_02540. Alternatively: Dodecanoyl-[acyl-carrier protein] + NADP+ <=> trans-Dodec-2-enoyl-[acp] + NADPH + H+ (R04725, EC 1.3.1.10). Catalysed by enoyl-[acyl-carrier protein] reductase I: KEC38_02540.
21) Dodecanoyl-[acyl-carrier protein] + Malonyl-[acyl-carrier protein] => 3-Oxotetradecanoyl-[acp]. Dodecanoyl-[acyl-carrier protein] + Malonyl-[acyl-carrier protein] <=> 3-Oxotetradecanoyl-[acp] + CO2 + Acyl-carrier protein (R04726, EC 2.3.1.41). Catalysed by 3-oxoacyl-[acyl-carrier-protein] synthase I: fabB.
22) 3-Oxotetradecanoyl-[acp] <=> (3R)-3-Hydroxytetradecanoyl-[acyl-carrier protein]. (3R)-3-Hydroxytetradecanoyl-[acyl-carrier protein] + NADP+ <=> 3-Oxotetradecanoyl-[acp] + NADPH + H+ (R04566, EC 1.1.1.100). Catalysed by 3-oxoacyl-[acyl-carrier protein] reductase: fabG.
23) (3R)-3-Hydroxytetradecanoyl-[acyl-carrier protein] <=> trans-Tetradec-2-enoyl-[acp]. (3R)-3-Hydroxytetradecanoyl-[acyl-carrier protein] <=> trans-Tetradec-2-enoyl-[acp] + H2O (R04568, EC 4.2.1.59). Catalysed by 3-hydroxyacyl-[acyl-carrier protein] dehydratase / trans-2-decenoyl-[acyl-carrier protein] isomerase: fabA; 3-hydroxyacyl-[acyl-carrier-protein] dehydratase: fabZ.
24) trans-Tetradec-2-enoyl-[acp] <=> Tetradecanoyl-[acp]. Tetradecanoyl-[acp] + NAD+ <=> trans-Tetradec-2-enoyl-[acp] + NADH + H+ (R04966, EC 1.3.1.9). Catalysed by enoyl-[acyl-carrier protein] reductase I: KEC38_02540. Alternatively: Tetradecanoyl-[acp] + NADP+ <=> trans-Tetradec-2-enoyl-[acp] + NADPH + H+ (R04967, EC 1.3.1.10). Catalysed by enoyl-[acyl-carrier protein] reductase I: KEC38_02540.
25) Tetradecanoyl-[acp] + Malonyl-[acyl-carrier protein] => 3-Oxohexadecanoyl-[acp]. Tetradecanoyl-[acp] + Malonyl-[acyl-carrier protein] <=> 3-Oxohexadecanoyl-[acp] + CO2 + Acyl-carrier protein (R04968, EC 2.3.1.41). Catalysed by 3-oxoacyl-[acyl-carrier-protein] synthase I: fabB.
26) 3-Oxohexadecanoyl-[acp] <=> (3R)-3-Hydroxypalmitoyl-[acyl-carrier protein]. (3R)-3-Hydroxypalmitoyl-[acyl-carrier protein] + NADP+ <=> 3-Oxohexadecanoyl-[acp] + NADPH + H+ (R04543, EC 1.1.1.100). Catalysed by 3-oxoacyl-[acyl-carrier protein] reductase: fabG.
27) (3R)-3-Hydroxypalmitoyl-[acyl-carrier protein] <=> trans-Hexadec-2-enoyl-[acp]. (3R)-3-Hydroxypalmitoyl-[acyl-carrier protein] <=> trans-Hexadec-2-enoyl-[acp] + H2O (R04544, EC 4.2.1.59). Catalysed by 3-hydroxyacyl-[acyl-carrier protein] dehydratase / trans-2-decenoyl-[acyl-carrier protein] isomerase: fabA; 3-hydroxyacyl-[acyl-carrier-protein] dehydratase: fabZ.
28) trans-Hexadec-2-enoyl-[acp] <=> Hexadecanoyl-[acp]. Hexadecanoyl-[acp] + NAD+ <=> trans-Hexadec-2-enoyl-[acp] + NADH + H+ (R04969, EC 1.3.1.9). Catalysed by enoyl-[acyl-carrier protein] reductase I: KEC38_02540. Alternatively: Hexadecanoyl-[acp] + NADP+ <=> trans-Hexadec-2-enoyl-[acp] + NADPH + H+ (R04970, EC 1.3.1.10). Catalysed by enoyl-[acyl-carrier protein] reductase I: KEC38_02540.

[Reaction sequence 2 (genes listed for only part of it)]
1) Acetyl-CoA <=> Malonyl-CoA. ATP + Acetyl-CoA + HCO3- <=> ADP + Orthophosphate + Malonyl-CoA (R00742, EC 6.4.1.2). Catalysed by acetyl-CoA carboxylase, biotin carboxylase subunit: accC (KEC38_00780); acetyl-CoA carboxylase carboxyl transferase subunit alpha: accA (KEC38_02705); acetyl-CoA carboxylase carboxyl transferase subunit beta: accD (KEC38_00400); acetyl-CoA carboxylase biotin carboxyl carrier protein: accB (KEC38_00785).
2) Malonyl-CoA => Malonyl-[acyl-carrier protein]. Malonyl-CoA + Acyl-carrier protein <=> CoA + Malonyl-[acyl-carrier protein] (R01626, EC 2.3.1.39). Catalysed by [acyl-carrier-protein] S-malonyltransferase: fabD (KEC38_00920).
3) From the substrate of step 1: Acetyl-CoA => Acetyl-[acyl-carrier protein]. Reaction R01624. No gene is listed for this step.
4) Acetyl-[acyl-carrier protein] + Malonyl-[acyl-carrier protein] => Acetoacetyl-[acp]. Reaction R04355 (fabB), as in step 1 of reaction sequence 1.
- Alternative to steps 3-4: Acetyl-CoA + Malonyl-[acyl-carrier protein] => Acetoacetyl-[acp]. Acetyl-CoA + Malonyl-[acyl-carrier protein] <=> Acetoacetyl-[acp] + CoA + CO2 (R10707, EC 2.3.1.180). Catalysed by 3-oxoacyl-[acyl-carrier-protein] synthase III: KEC38_00915.

[Further reactions]
- Acyl-[acyl-carrier protein] + Malonyl-[acyl-carrier protein] => 3-Oxoacyl-[acyl-carrier protein]. Acyl-[acyl-carrier protein] + Malonyl-[acyl-carrier protein] <=> 3-Oxoacyl-[acyl-carrier protein] + CO2 + Acyl-carrier protein (R02768, EC 2.3.1.41). Catalysed by 3-oxoacyl-[acyl-carrier-protein] synthase I: fabB.
- 3-Oxoacyl-[acyl-carrier protein] <=> (3R)-3-Hydroxyacyl-[acyl-carrier protein]. (3R)-3-Hydroxyacyl-[acyl-carrier protein] + NADP+ <=> 3-Oxoacyl-[acyl-carrier protein] + NADPH + H+ (R02767, EC 1.1.1.100). Catalysed by 3-oxoacyl-[acyl-carrier protein] reductase: fabG.
- (3R)-3-Hydroxyacyl-[acyl-carrier protein] <=> trans-2,3-Dehydroacyl-[acyl-carrier protein]. (3R)-3-Hydroxyacyl-[acyl-carrier protein] <=> trans-2,3-Dehydroacyl-[acyl-carrier protein] + H2O (R10208, EC 4.2.1.59). Catalysed by 3-hydroxyacyl-[acyl-carrier protein] dehydratase / trans-2-decenoyl-[acyl-carrier protein] isomerase: fabA; 3-hydroxyacyl-[acyl-carrier-protein] dehydratase: fabZ.
- trans-2,3-Dehydroacyl-[acyl-carrier protein] <=> Acyl-[acyl-carrier protein]. Acyl-[acyl-carrier protein] + NAD+ <=> trans-2,3-Dehydroacyl-[acyl-carrier protein] + NADH + H+ (R01403, EC 1.3.1.9). Catalysed by enoyl-[acyl-carrier protein] reductase I: KEC38_02540.
- trans-2,3-Dehydroacyl-[acyl-carrier protein] <=> Acyl-[acyl-carrier protein]. Acyl-[acyl-carrier protein] + NADP+ <=> trans-2,3-Dehydroacyl-[acyl-carrier protein] + NADPH + H+ (R01404, EC 1.3.1.10). Catalysed by enoyl-[acyl-carrier protein] reductase I: KEC38_02540.
- Hexadecanoyl-[acp] + Malonyl-[acyl-carrier protein] => 3-Oxostearoyl-[acp]. Hexadecanoyl-[acp] + Malonyl-[acyl-carrier protein] <=> 3-Oxostearoyl-[acp] + Acyl-carrier protein + CO2 (R07762, EC 2.3.1.41). Catalysed by 3-oxoacyl-[acyl-carrier-protein] synthase I: fabB.
- 3-Oxostearoyl-[acp] <=> (3R)-3-Hydroxyoctadecanoyl-[acyl-carrier protein]. 3-Oxostearoyl-[acp] + NADPH + H+ <=> (3R)-3-Hydroxyoctadecanoyl-[acyl-carrier protein] + NADP+ (R07763, EC 1.1.1.100). Catalysed by 3-oxoacyl-[acyl-carrier protein] reductase: fabG.
- (3R)-3-Hydroxyoctadecanoyl-[acyl-carrier protein] <=> (2E)-Octadecenoyl-[acp]. (3R)-3-Hydroxyoctadecanoyl-[acyl-carrier protein] <=> (2E)-Octadecenoyl-[acp] + H2O (R07764, EC 2.3.1.-, 4.2.1.-). Catalysed by 3-hydroxyacyl-[acyl-carrier-protein] dehydratase: fabZ.
- (2E)-Octadecenoyl-[acp] <=> Octadecanoyl-[acyl-carrier protein]. (2E)-Octadecenoyl-[acp] + NADH + H+ <=> Octadecanoyl-[acyl-carrier protein] + NAD+ (R07765, EC 1.3.1.9). Catalysed by enoyl-[acyl-carrier protein] reductase I: KEC38_02540.
- trans-Dec-2-enoyl-[acp] <=> cis-Dec-3-enoyl-[acp] (R07639, EC 5.3.3.14). Catalysed by 3-hydroxyacyl-[acyl-carrier protein] dehydratase / trans-2-decenoyl-[acyl-carrier protein] isomerase: fabA.

[Other genes on the map]
- acpP (KEC38_00930): acyl carrier protein [K02078]

This pathway is Fatty acid biosynthesis - Candidatus Schneideria nysicola.
KEGG pathway sny00061
Class: Metabolism > Lipid metabolism

[Modules complete in this genome]
- Fatty acid biosynthesis, initiation (M00082)
- Fatty acid biosynthesis, elongation (M00083)
